MapMan bin: Cell cycle organisation > organellar DNA replication > genome stability maintenance > regulatory factor (MSH1)
Species: Aquilegia oxysepala
Database: MapMan bin assignment (PLAZA 5.0)
Identifier: 13.5.8.5
Parent bin: Cell cycle organisation > organellar DNA replication > genome stability maintenance

Genes assigned to this bin (1):
- Aqoxy5G00136
